Clusters of the STRING functional association network
Organism: Manihot esculenta

Mixed, incl. COBRA, plant, and Neprosin activation peptide: A0A251KML0, A0A2C9U4R8, A0A2C9U6R7, A0A2C9U766, A0A2C9UEQ0, A0A2C9UGQ2, A0A2C9UJP1, A0A2C9UKI6, A0A2C9UMI6, A0A2C9USM4, A0A2C9UWF8, A0A2C9UWK9, A0A2C9UYI6, A0A2C9V2V7, A0A2C9V7W1, A0A2C9VAA0, A0A2C9VAX3, A0A2C9VDU8, A0A2C9VFJ5, A0A2C9VIV7, A0A2C9VKH3, A0A2C9VKL7, A0A2C9VNP4, A0A2C9VNZ5, A0A2C9VUB6, A0A2C9VXD2, A0A2C9W5S5, A0A2C9W6M6, A0A2C9W950, A0A2C9WDK5, A0A2C9WKU7, A0A2C9WN10, A0A2C9WNX8
Mixed, incl. COBRA, plant, and Microtubule-associated protein 70: A0A2C9U6R7, A0A2C9U766, A0A2C9UEQ0, A0A2C9UGQ2, A0A2C9UJP1, A0A2C9UKI6, A0A2C9UMI6, A0A2C9USM4, A0A2C9UWF8, A0A2C9UWK9, A0A2C9UYI6, A0A2C9V2V7, A0A2C9VAA0, A0A2C9VDU8, A0A2C9VFJ5, A0A2C9VIV7, A0A2C9VKH3, A0A2C9VKL7, A0A2C9VNP4, A0A2C9VNZ5, A0A2C9VUB6, A0A2C9VXD2, A0A2C9W5S5, A0A2C9W6M6, A0A2C9W950, A0A2C9WDK5, A0A2C9WN10, A0A2C9WNX8
Mixed, incl. COBRA, plant, and Positive regulation of response to salt stress: A0A2C9U766, A0A2C9UEQ0, A0A2C9UGQ2, A0A2C9UJP1, A0A2C9UKI6, A0A2C9USM4, A0A2C9UWK9, A0A2C9UYI6, A0A2C9V2V7, A0A2C9VAA0, A0A2C9VFJ5, A0A2C9VIV7, A0A2C9VKH3, A0A2C9VKL7, A0A2C9VNP4, A0A2C9VNZ5, A0A2C9VUB6, A0A2C9VXD2, A0A2C9W5S5, A0A2C9W6M6, A0A2C9W950, A0A2C9WNX8
Mixed, incl. COBRA, plant, and Microtubule-associated protein 70: A0A2C9U766, A0A2C9UEQ0, A0A2C9UGQ2, A0A2C9UJP1, A0A2C9UKI6, A0A2C9USM4, A0A2C9UYI6, A0A2C9V2V7, A0A2C9VFJ5, A0A2C9VKH3, A0A2C9VNP4, A0A2C9VNZ5, A0A2C9W6M6, A0A2C9W950, A0A2C9WNX8
Mixed, incl. Protein O-linked fucosylation, and Microtubule-associated protein 70: A0A2C9UGQ2, A0A2C9UJP1, A0A2C9UKI6, A0A2C9USM4, A0A2C9UYI6, A0A2C9V2V7
Mixed, incl. Microtubule-associated protein 70, and Plant-type cell wall cellulose biosynthetic process: A0A2C9U766, A0A2C9VKH3, A0A2C9VNP4, A0A2C9VNZ5, A0A2C9W6M6
Mixed, incl. ETO1-like, and RING/Ubox like zinc-binding domain: A0A2C9VAA0, A0A2C9VIV7, A0A2C9VKL7, A0A2C9VUB6, A0A2C9VXD2
Endoplasmic reticulum calcium ion homeostasis, and Predicted membrane protein (DUF2053): A0A2C9U009, A0A2C9V1W4, A0A2C9V5H0, A0A2C9V7M7, A0A2C9VF83, A0A2C9VHX3, A0A2C9VP42, A0A2C9VX38
Mixed, incl. Proteoglycan biosynthetic process, and Xyloglucan biosynthetic process: A0A251JGV5, A0A2C9UIK5, A0A2C9US87, A0A2C9V6A2, A0A2C9VDZ2, A0A2C9VP77
Mixed, incl. Vacuolar protein sorting-associated protein 62, and CoA pyrophosphatase activity: A0A0M3R851, A0A2C9TZZ5, A0A2C9UB70, A0A2C9UCG8, A0A2C9UDI3, A0A2C9UME9, A0A2C9UPS4, A0A2C9UQ02, A0A2C9UTF4, A0A2C9V0K8, A0A2C9VAW6, A0A2C9VG92, A0A2C9VGV2, A0A2C9VM39, A0A2C9W1A8, A0A2C9W363, A0A2C9W3L0, A0A2C9W9E1, A0A2C9WAM3, A0A2C9WGU4
Mixed, incl. CoA pyrophosphatase activity, and Vacuolar protein sorting-associated protein 62: A0A2C9UCG8, A0A2C9UDI3, A0A2C9UME9, A0A2C9UPS4, A0A2C9UQ02, A0A2C9UTF4, A0A2C9VGV2, A0A2C9W1A8, A0A2C9W3L0, A0A2C9WAM3
Mixed, incl. CoA pyrophosphatase activity, and Fasciclin-like arabinogalactan protein: A0A2C9UCG8, A0A2C9UDI3, A0A2C9UME9, A0A2C9W1A8, A0A2C9W3L0
Mixed, incl. Protein of unknown function DUF3511, and AT-hook motif nuclear-localized protein 15-29: A0A0M3R851, A0A2C9TZZ5, A0A2C9UB70, A0A2C9W9E1, A0A2C9WGU4
Mixed, incl. Glycoprotein, and ALOG domain: A0A0M4FEW1, A0A0M4FSG8, MANES_S084100, MANES_S084200, MANES_S038500, A0A251JY53, A0A251KRR0, A0A251LYQ5, A0A2C9U0K7, A0A2C9U3N5, A0A2C9U449, A0A2C9U5Z3, A0A2C9U6A7, A0A2C9UD08, A0A2C9UD15, A0A2C9UHZ7, A0A2C9UJW2, A0A2C9ULA9, A0A2C9UNQ0, A0A2C9UR92, A0A2C9UT68, A0A2C9UU19, A0A2C9V0K2, A0A2C9V0V6, A0A2C9V1I7, A0A2C9V7B6, A0A2C9V9D7, A0A2C9V9Z9, A0A2C9VFV0, A0A2C9VFY8, A0A2C9VHW6, A0A2C9VIE3, A0A2C9VIE7, A0A2C9VJH4, A0A2C9VMA6, A0A2C9VPN0, A0A2C9VUB3, A0A2C9VUJ8, A0A2C9VV13, A0A2C9VV89, A0A2C9VVN3, A0A2C9VYY0, A0A2C9W024, A0A2C9W033, A0A2C9W2Y3, A0A2C9W603, A0A2C9W833, A0A2C9W878, A0A2C9WDC9, A0A2C9WF51, A0A2C9WG39, A0A2C9WG74, A0A2C9WMS5, A0A2C9WPA5, A0A2C9WQN4
Mixed, incl. Glycoprotein, and ALOG domain: A0A0M4FEW1, A0A0M4FSG8, MANES_S084100, MANES_S084200, MANES_S038500, A0A251JY53, A0A251LYQ5, A0A2C9U0K7, A0A2C9U3N5, A0A2C9U449, A0A2C9U5Z3, A0A2C9UD15, A0A2C9UHZ7, A0A2C9UJW2, A0A2C9ULA9, A0A2C9UR92, A0A2C9UT68, A0A2C9UU19, A0A2C9V0V6, A0A2C9V1I7, A0A2C9V7B6, A0A2C9V9Z9, A0A2C9VFV0, A0A2C9VFY8, A0A2C9VHW6, A0A2C9VIE3, A0A2C9VIE7, A0A2C9VJH4, A0A2C9VMA6, A0A2C9VPN0, A0A2C9VUB3, A0A2C9VUJ8, A0A2C9VVN3, A0A2C9VYY0, A0A2C9W024, A0A2C9W033, A0A2C9W2Y3, A0A2C9W603, A0A2C9W833, A0A2C9W878, A0A2C9WDC9, A0A2C9WG39, A0A2C9WG74, A0A2C9WMS5, A0A2C9WPA5, A0A2C9WQN4
Mixed, incl. ALOG domain, and Glycoprotein: MANES_S084100, MANES_S084200, MANES_S038500, A0A251JY53, A0A251LYQ5, A0A2C9U0K7, A0A2C9U3N5, A0A2C9U449, A0A2C9U5Z3, A0A2C9UD15, A0A2C9UHZ7, A0A2C9ULA9, A0A2C9UU19, A0A2C9V0V6, A0A2C9V1I7, A0A2C9V7B6, A0A2C9V9Z9, A0A2C9VFV0, A0A2C9VFY8, A0A2C9VHW6, A0A2C9VIE3, A0A2C9VIE7, A0A2C9VJH4, A0A2C9VPN0, A0A2C9VUJ8, A0A2C9VVN3, A0A2C9VYY0, A0A2C9W024, A0A2C9W033, A0A2C9W603, A0A2C9W833, A0A2C9W878, A0A2C9WDC9, A0A2C9WG39, A0A2C9WG74, A0A2C9WMS5, A0A2C9WPA5
Mixed, incl. Glycoprotein, and ALOG domain: MANES_S084100, MANES_S038500, A0A251JY53, A0A251LYQ5, A0A2C9U3N5, A0A2C9U449, A0A2C9UD15, A0A2C9UU19, A0A2C9V0V6, A0A2C9V7B6, A0A2C9VFV0, A0A2C9VFY8, A0A2C9VHW6, A0A2C9VIE3, A0A2C9VIE7, A0A2C9VJH4, A0A2C9VUJ8, A0A2C9VVN3, A0A2C9VYY0, A0A2C9W024, A0A2C9W603, A0A2C9W833, A0A2C9W878, A0A2C9WG39, A0A2C9WG74, A0A2C9WMS5
Mixed, incl. ALOG domain, and Cupin: A0A251LYQ5, A0A2C9U3N5, A0A2C9U449, A0A2C9UU19, A0A2C9V0V6, A0A2C9VFY8, A0A2C9VIE7, A0A2C9VJH4, A0A2C9VVN3, A0A2C9VYY0, A0A2C9W833, A0A2C9WG39, A0A2C9WMS5
Mixed, incl. Cupin, and Transport of virus in host, cell to cell: A0A2C9U3N5, A0A2C9U449, A0A2C9UU19, A0A2C9V0V6, A0A2C9VFY8, A0A2C9VIE7, A0A2C9VYY0, A0A2C9W833
Mixed, incl. MAC/Perforin domain, and ALOG domain: A0A251LYQ5, A0A2C9VJH4, A0A2C9VVN3, A0A2C9WG39, A0A2C9WMS5
Mixed, incl. ALOG domain, and Glycoprotein: MANES_S084100, MANES_S038500, A0A251JY53, A0A2C9UD15, A0A2C9V7B6, A0A2C9VFV0, A0A2C9VHW6, A0A2C9VIE3, A0A2C9VUJ8, A0A2C9W024, A0A2C9W603, A0A2C9W878, A0A2C9WG74
Mixed, incl. Putative S-adenosyl-L-methionine-dependent methyltransferase, and RNA-binding protein ZFP36-like: MANES_S084100, A0A2C9V7B6, A0A2C9VFV0, A0A2C9W878, A0A2C9WG74
Mixed, incl. ALOG domain, and Glycoprotein: A0A2C9UD15, A0A2C9VIE3, A0A2C9VUJ8, A0A2C9W024, A0A2C9W603
Mixed, incl. ALOG domain, and MAC/Perforin domain: MANES_S084200, A0A2C9U0K7, A0A2C9U5Z3, A0A2C9UHZ7, A0A2C9ULA9, A0A2C9V1I7, A0A2C9V9Z9, A0A2C9VPN0, A0A2C9W033, A0A2C9WDC9, A0A2C9WPA5
Mixed, incl. MAC/Perforin domain, and ALOG domain: A0A2C9UHZ7, A0A2C9ULA9, A0A2C9V1I7, A0A2C9V9Z9, A0A2C9WDC9
Mixed, incl. SHI protein family, and MAC/Perforin domain: A0A0M4FSG8, A0A2C9UJW2, A0A2C9UR92, A0A2C9UT68, A0A2C9W2Y3
Mixed, incl. Oligosaccharide-lipid intermediate biosynthetic process, and Dolichyldiphosphatase activity: A0A251IV75, A0A251KTQ7, A0A251LQ21, A0A2C9UCI9, A0A2C9V2P1, A0A2C9V3T1, A0A2C9V8Q6, A0A2C9VDM4, A0A2C9VEH1, A0A2C9VKI5, A0A2C9VTN1, A0A2C9VTW6, A0A2C9W023, A0A2C9W084, A0A2C9W679, A0A2C9WCD7, A0A2C9WLW6
Oligosaccharide-lipid intermediate biosynthetic process, and Synthesis of dolichyl-phosphate-glucose: A0A251IV75, A0A251KTQ7, A0A251LQ21, A0A2C9V2P1, A0A2C9V3T1, A0A2C9V8Q6, A0A2C9VDM4, A0A2C9VKI5, A0A2C9VTN1, A0A2C9VTW6, A0A2C9W679
Mixed, incl. FCS-Like Zinc finger 1/2/3, and MAC/Perforin domain: A0A2C9U6A7, A0A2C9UD08, A0A2C9UNQ0, A0A2C9V9D7, A0A2C9VV13
Glycosyl transferase, ALG6/ALG8, and GPI mannosyltransferase: A0A251KTQ7, A0A251LQ21, A0A2C9VKI5, A0A2C9VTN1, A0A2C9VTW6, A0A2C9W679
Mixed, incl. MAC/Perforin domain, and Putative S-adenosyl-L-methionine-dependent methyltransferase: MANES_S035900, A0A251K0X0, A0A2C9UWK3, A0A2C9VM96, A0A2C9W889, A0A2C9WEB5
Mixed, incl. Kazal type serine protease inhibitors, and Defense response by callose deposition: A0A251J892, A0A2C9U5D1, A0A2C9U8G7, A0A2C9U9H9, A0A2C9UVF9, A0A2C9VDB1, A0A2C9VIY7, A0A2C9VRR0, A0A2C9WBW0, A0A2C9WNP1
Mixed, incl. Defense response by callose deposition, and Glycoprotein: A0A2C9U5D1, A0A2C9U8G7, A0A2C9VDB1, A0A2C9VRR0, A0A2C9WBW0
Mixed, incl. Intron splicing facilitator CRS1/CFM2/CFM3, and APO domain: A0A251JXE7, A0A2C9UAJ6, A0A2C9UFG9, A0A2C9UK08, A0A2C9URT4, A0A2C9V116, A0A2C9V4I0
Mixed, incl. AP2 domain, and Flowering: A0A251JLN9, A0A251KJ90, A0A2C9UL52, A0A2C9VCZ5, A0A2C9WKK3
Mixed, incl. Ribonuclease III, and Intron splicing facilitator CRS1/CFM2/CFM3: A0A251K6H5, A0A2C9UAX1, A0A2C9UQW1, A0A2C9WAQ8, A0A2C9WRE8
AUX/IAA family, and Transport inhibitor response 1 domain: A0A251JWI6, A0A251KJZ6, A0A251KSS3, A0A251LDJ7, A0A251LM83, A0A2C9TZK3, A0A2C9U0H6, A0A2C9U650, A0A2C9U797, A0A2C9U868, A0A2C9U9L9, A0A2C9UBW5, A0A2C9UFU1, A0A2C9UKU1, A0A2C9ULW9, A0A2C9UMY0, A0A2C9UNV8, A0A2C9UQR6, A0A2C9UUR4, A0A2C9UYB7, A0A2C9UZ78, A0A2C9UZT0, A0A2C9V4A2, A0A2C9V555, A0A2C9V5C6, A0A2C9VCC9, A0A2C9VCS0, A0A2C9VCS3, A0A2C9VG25, A0A2C9VP52, A0A2C9VPE6, A0A2C9VSN7, A0A2C9VUE7, A0A2C9VUH4, A0A2C9VWE0, A0A2C9W373, A0A2C9W380, A0A2C9W3N4, A0A2C9W891, A0A2C9WAY9, A0A2C9WD15, A0A2C9WM92, A0A2C9WMJ1, A0A2C9WNV1, A0A2C9WPZ9, A0A2C9WQ85
AUX/IAA family, and Transport inhibitor response 1 domain: A0A251KJZ6, A0A251LDJ7, A0A2C9U0H6, A0A2C9U868, A0A2C9U9L9, A0A2C9UBW5, A0A2C9UFU1, A0A2C9ULW9, A0A2C9UNV8, A0A2C9UUR4, A0A2C9UYB7, A0A2C9UZT0, A0A2C9V555, A0A2C9V5C6, A0A2C9VCS0, A0A2C9VG25, A0A2C9VSN7, A0A2C9VUE7, A0A2C9VUH4, A0A2C9VWE0, A0A2C9W373, A0A2C9W380, A0A2C9W891, A0A2C9WAY9, A0A2C9WMJ1, A0A2C9WNV1, A0A2C9WPZ9, A0A2C9WQ85
AUX/IAA family: A0A251LDJ7, A0A2C9U0H6, A0A2C9U868, A0A2C9U9L9, A0A2C9UBW5, A0A2C9UFU1, A0A2C9ULW9, A0A2C9UNV8, A0A2C9UUR4, A0A2C9UYB7, A0A2C9V555, A0A2C9V5C6, A0A2C9VCS0, A0A2C9VG25, A0A2C9VUE7, A0A2C9VUH4, A0A2C9VWE0, A0A2C9W380, A0A2C9W891, A0A2C9WMJ1, A0A2C9WNV1, A0A2C9WPZ9, A0A2C9WQ85
AUX/IAA family: A0A251LDJ7, A0A2C9U0H6, A0A2C9U868, A0A2C9U9L9, A0A2C9UBW5, A0A2C9ULW9, A0A2C9UNV8, A0A2C9UUR4, A0A2C9UYB7, A0A2C9V5C6, A0A2C9VG25, A0A2C9VUH4, A0A2C9VWE0, A0A2C9W380, A0A2C9W891, A0A2C9WMJ1, A0A2C9WNV1, A0A2C9WQ85
